Tetrahydrofolate biosynthesis in Bacteroides ovatus

Class: Cofactor biosynthesis. Proteins placed by automatic annotation (unreviewed entries).

Sub-pathway: 2-amino-4-hydroxy-6-hydroxymethyl-7,8-dihydropteridine diphosphate from 7,8-dihydroneopterin triphosphate
Step 3 of 4: dihydroneopterin aldolase (EC 4.1.2.25). Genes: folB (DWV35_04825, A0A395W5H0)
  7,8-dihydroneopterin = 6-hydroxymethyl-7,8-dihydropterin + glycolaldehyde [RHEA:10540]

Sub-pathway: 5,6,7,8-tetrahydrofolate from 7,8-dihydrofolate
Step 1 of 1: dihydrofolate reductase (EC 1.5.1.3). Genes: F3D66_08480 (A0A139KP67)
  (6S)-5,6,7,8-tetrahydrofolate + NADP(+) = 7,8-dihydrofolate + NADPH + H(+) [RHEA:15009]

Not placed at a step:
Other members. Genes: F3D66_07240 (A0A139L533), folK (F3D66_18440, A0A413ESI1)
